# Tyrosine metabolism - Geobacillus sp. Y412MC52
KEGG pathway gya00350
Organism: Geobacillus sp. Y412MC52 (Prokaryotes > Bacteria > Bacilli > Geobacillus)
The steps and any description are KEGG's general ones. This genome's genes are matched to them by orthology.
Class: Metabolism > Amino acid metabolism

Homoprotocatechuate degradation, homoprotocatechuate => 2-oxohept-3-enedioate (module M00533, complete in this genome):
1) 3,4-Dihydroxyphenylacetate <=> 2-Hydroxy-5-carboxymethylmuconate semialdehyde. 3,4-Dihydroxyphenylacetate + Oxygen <=> 2-Hydroxy-5-carboxymethylmuconate semialdehyde (R03303, EC 1.13.11.15). Catalysed by 3,4-dihydroxyphenylacetate 2,3-dioxygenase: GYMC52_1429.
2) 2-Hydroxy-5-carboxymethylmuconate semialdehyde <=> 5-Carboxymethyl-2-hydroxymuconate. 2-Hydroxy-5-carboxymethylmuconate semialdehyde + NAD+ + H2O <=> 5-Carboxymethyl-2-hydroxymuconate + NADH + H+ (R04418, EC 1.2.1.60). Catalysed by 5-carboxymethyl-2-hydroxymuconic-semialdehyde dehydrogenase: GYMC52_3134.
3) 5-Carboxymethyl-2-hydroxymuconate <=> 5-Carboxy-2-oxohept-3-enedioate (R04379, EC 5.3.3.10). Catalysed by 5-carboxymethyl-2-hydroxymuconate isomerase: GYMC52_3135.
4) 5-Carboxy-2-oxohept-3-enedioate => 2-Hydroxyhepta-2,4-dienedioate. 5-Carboxy-2-oxohept-3-enedioate <=> 2-Hydroxyhepta-2,4-dienedioate + CO2 (R04380, EC 4.1.1.68). Catalysed by 5-oxopent-3-ene-1,2,5-tricarboxylate decarboxylase / 2-hydroxyhepta-2,4-diene-1,7-dioate isomerase: GYMC52_3136, GYMC52_3137.
5) 2-Hydroxyhepta-2,4-dienedioate <=> 2-Oxohept-3-enedioate. 2-Oxohept-3-enedioate <=> 2-Hydroxyhepta-2,4-dienedioate (R04134, EC 5.3.3.-). Catalysed by 5-oxopent-3-ene-1,2,5-tricarboxylate decarboxylase / 2-hydroxyhepta-2,4-diene-1,7-dioate isomerase: GYMC52_3136, GYMC52_3137.

Further reactions:
* L-Tyrosine <=> 3-(4-Hydroxyphenyl)pyruvate. L-Tyrosine + 2-Oxoglutarate <=> 3-(4-Hydroxyphenyl)pyruvate + L-Glutamate (R00734, EC 2.6.1.1, 2.6.1.9). Catalysed by aspartate aminotransferase: GYMC52_2154; histidinol-phosphate aminotransferase: GYMC52_2180.
* L-Tyrosine => 3-(4-Hydroxyphenyl)pyruvate. L-Tyrosine + H2O + Oxygen <=> 3-(4-Hydroxyphenyl)pyruvate + Ammonia + Hydrogen peroxide (R00729, EC 1.4.3.2). Catalysed by L-amino-acid oxidase: GYMC52_0272.
* 2,5-Dihydroxybenzoate => Maleylpyruvate. 2,5-Dihydroxybenzoate + Oxygen <=> Maleylpyruvate (R02656, EC 1.13.11.4). Catalysed by gentisate 1,2-dioxygenase: GYMC52_1382, GYMC52_1414, GYMC52_1443.
* 4-Hydroxyphenylacetate => 3,4-Dihydroxyphenylacetate. 4-Hydroxyphenylacetate + Oxygen + NADH + H+ <=> 3,4-Dihydroxyphenylacetate + NAD+ + H2O (R02698, EC 1.14.14.9). Catalysed by 4-hydroxyphenylacetate 3-monooxygenase: GYMC52_3140.
* L-Tyrosine <=> 3-(4-Hydroxyphenyl)pyruvate. L-Tyrosine + H2O + NAD+ <=> 3-(4-Hydroxyphenyl)pyruvate + Ammonia + NADH + H+ (R09830, EC 1.4.1.20). Catalysed by phenylalanine dehydrogenase: GYMC52_1987.
* 3-Hydroxyphenylacetate => 3,4-Dihydroxyphenylacetate. 3-Hydroxyphenylacetate + Oxygen + NADH + H+ <=> 3,4-Dihydroxyphenylacetate + NAD+ + H2O (R03299, EC 1.14.14.9). Catalysed by 4-hydroxyphenylacetate 3-monooxygenase: GYMC52_3140.
* 3,4-Dihydroxyphenylethyleneglycol <=> 3,4-Dihydroxymandelaldehyde. 3,4-Dihydroxyphenylethyleneglycol + NAD+ <=> 3,4-Dihydroxymandelaldehyde + NADH + H+ (R04880, EC 1.1.1.1). Catalysed by S-(hydroxymethyl)glutathione dehydrogenase / alcohol dehydrogenase: GYMC52_2810.

Modules complete in this genome:
* Homoprotocatechuate degradation, homoprotocatechuate => 2-oxohept-3-enedioate (M00533)
